One subsystem of Path2Models BMID000000140479, a genome-scale metabolic model of Pyrobaculum calidifontis (strain JCM 11548 / VA1): 16 reactions and 15 genes.
The model assigns no subsystems; reactions are grouped by the KEGG pathway of their KEGG reaction, so a group may be only a fragment of its pathway. Arrows are two-way because the pipeline did not curate directions.

reaction | equation | compartment | EC | gene rule | PMID
UDP-glucose 4-epimerase | UDP-D-glucose(2-) <=> UDP-alpha-D-galactose | intracellular | 5.1.3.2 | PCAL_RS04710 | -
UDP-glucose:alpha-D-galactose-1-phosphate uridylyltransferase | alpha-D-galactose 1-phosphate(2-) + UDP-D-glucose(2-) <=> alpha-D-glucose 1-phosphate(2-) + UDP-alpha-D-galactose | intracellular | 2.7.7.12 | galT or MetaCyc_GIX2_796_MONOMER | -
alpha-D-Glucose 1-phosphate 1,6-phosphomutase | alpha-D-glucose 6-phosphate(2-) <=> alpha-D-glucose 1-phosphate(2-) | intracellular | 5.4.2.10, 5.4.2.2, 5.4.2.5, 5.4.2.6, 5.4.2.8 | MetaCyc_GIX2_2208_MONOMER | -
UTP:alpha-D-galactose-1-phosphate uridylyltransferase | H(+) + diphosphate(3-) + UDP-alpha-D-galactose <=> H(+) + UTP (3-) + alpha-D-galactose 1-phosphate(2-) | intracellular | 2.7.7.10 | galT | -
ATP:D-galactose 1-phosphotransferase | H(+) + alpha-D-galactose 1-phosphate(2-) + ADP <=> ATP + D-galactopyranose | intracellular | 2.7.1.6 | PCAL_RS04140 | -
UDP-glucose:NAD+ 6-oxidoreductase | H2O + UDP-D-glucose(2-) + 2 NAD(+) <=> 3 H(+) + 2 NADH(2-) + UDP-alpha-D-glucuronate(3-) | intracellular | 1.1.1.22 | MetaCyc_GIX2_1805_MONOMER | -
GDP-D-mannose:NAD+ 6-oxidoreductase | H2O + 2 NAD(+) + GDP-alpha-D-mannose <=> 3 H(+) + 2 NADH(2-) + GDP-D-mannuronate | intracellular | 1.1.1.132 | MetaCyc_GIX2_1805_MONOMER | -
alpha-D-Glucose 6-phosphate ketol-isomerase | beta-D-fructofuranose 6-phosphate(2-) <=> alpha-D-glucose 6-phosphate(2-) | intracellular | 5.3.1.9 | PCAL_RS03245 | -
ATP:alpha-D-glucose 6-phosphotransferase | H(+) + alpha-D-glucose 6-phosphate(2-) + ADP <=> ATP + alpha-D-glucose | intracellular | 2.7.1.1, 2.7.1.2 | PCAL_RS05490 | -
Polyphosphate:D-glucose 6-phosphotransferase | an oligophosphate + alpha-D-glucose <=> an oligophosphate + alpha-D-glucose 6-phosphate(2-) | intracellular | 2.7.1.63 | PCAL_RS05490 | -
D-mannose-6-phosphate aldose-ketose-isomerase | beta-D-fructofuranose 6-phosphate(2-) <=> D-mannopyranose 6-phosphate(2-) | intracellular | 5.3.1.8 | PCAL_RS03245 or MetaCyc_GIX2_623_MONOMER | -
D-mannose 6-phosphate 1,6-phosphomutase | alpha-D-mannose 1-phosphate(2-) <=> D-mannopyranose 6-phosphate(2-) | intracellular | 5.4.2.8 | PCAL_RS11435 or MetaCyc_GIX2_2208_MONOMER | -
GTP:alpha-D-mannose-1-phosphate guanylyltransferase | H(+) + GTP + alpha-D-mannose 1-phosphate(2-) <=> diphosphate(3-) + GDP-alpha-D-mannose | intracellular | 2.7.7.13 | PCAL_RS10435 or MetaCyc_GIX2_2018_MONOMER | -
GDP:D-mannose-1-phosphate guanylyltransferase | H(+) + GDP-alpha-D-mannose + phosphate <=> H(+) + GDP(2-) + alpha-D-mannose 1-phosphate(2-) | intracellular | 2.7.7.22 | PCAL_RS10435 | -
L-glutamine:D-fructose-6-phosphate isomerase (deaminating) | L-glutamine zwitterion + beta-D-fructofuranose 6-phosphate(2-) <=> 2-ammonio-2-deoxy-D-glucopyranose 6-phosphate(1-) + L-glutamate | intracellular | 2.6.1.16 | glmS or cobB or cobB or MetaCyc_GIX2_1024_MONOMER | -
D-glucosamine-6-phosphate aminohydrolase (ketol isomerizing) | H2O + 2-ammonio-2-deoxy-D-glucopyranose 6-phosphate(1-) <=> NH4(+) + beta-D-fructofuranose 6-phosphate(2-) | intracellular | 3.5.99.6 | cobB or cobB or glmS | -

Subsystem: Amino sugar and nucleotide sugar metabolism